One subsystem of ecModel (Yeast-Species-GEMs, ec_Tetrapisispora_blattae_GEM), a genome-scale metabolic model of Henningerozyma blattae: 8 reactions and 8 genes.

1. adenylate cyclase, EC 4.6.1.1
   ATP -> 3',5'-cyclic AMP + diphosphate  (cytoplasm)
   Genes: CYR1

2. catalase, EC 1.11.1.6
   2 hydrogen peroxide -> 2 H2O + oxygen  (peroxisome)
   Genes: CTA1

3. nicotinamidase, EC 3.5.1.19
   H2O + nicotinamide -> ammonium + nicotinate  (cytoplasm)
   Genes: PNC1

4. NAD nucleosidase nuclear (arm)
   H2O + NAD -> pmet_r_0767  (nucleus)
   Genes: SIR2 or HST4 or HST1 or HST3 or HST2

5. NAD nucleosidase nuclear (No1)
   pmet_r_0767 [nucleus] + 2.0129e-05 prot_I2H5I4 [cytoplasm] -> ADP-ribose [nucleus] + H+ [nucleus] + nicotinamide [nucleus]
   Genes: SIR2

6. NAD nucleosidase nuclear (No2)
   pmet_r_0767 [nucleus] + 2.0129e-05 prot_I2H8A0 [cytoplasm] -> ADP-ribose [nucleus] + H+ [nucleus] + nicotinamide [nucleus]
   Genes: HST4

7. NAD nucleosidase nuclear (No3)
   pmet_r_0767 [nucleus] + 2.0129e-05 prot_I2H9M4 [cytoplasm] -> ADP-ribose [nucleus] + H+ [nucleus] + nicotinamide [nucleus]
   Genes: HST3

8. NAD nucleosidase nuclear (No4)
   pmet_r_0767 [nucleus] + 2.0129e-05 prot_I2H319 [cytoplasm] -> ADP-ribose [nucleus] + H+ [nucleus] + nicotinamide [nucleus]
   Genes: HST2

Subsystem: Longevity regulating pathway - multiple species